superpathway of thiamine diphosphate biosynthesis III (eukaryotes)

Organism: Eutrema salsugineum
Source: EsalsugineumCyc enzyme list, placed on PMN pathways by enzyme name (computationally predicted pathway/genome database)

Reactions in order:
[4-amino-2-methyl-5-diphosphomethylpyrimidine biosynthesis]
1. S-adenosyl-L-methionine + 5-amino-1-(5-phospho-β-D-ribosyl)imidazole => 4-amino-2-methyl-5-(phosphooxymethyl)pyrimidine + 5'-deoxyadenosine + L-methionine + formate + carbon monoxide + 3 H+ (EC 4.1.99.17; PYRIMSYN1-RXN)
   enzyme: phosphomethylpyrimidine synthase, encoded by THHALV10016370M.G
2. 4-amino-2-methyl-5-(phosphooxymethyl)pyrimidine + ATP => 4-amino-2-methyl-5-(diphosphooxymethyl)pyrimidine + ADP (EC 2.7.4.7; PYRIMSYN3-RXN)
   enzyme: phosphomethylpyrimidine kinase, encoded by THHALV10007358M.G
[thiazole biosynthesis III (eukaryotes)]
3. glycine + a [protein]-L-cysteine + NAD+ => 2-carboxylate-4-methyl-5-beta-(ethyl adenosine 5-diphosphate) thiazole + nicotinamide + a [protein]-2-aminoprop-2-enoate + 3 H2O + 2 H+ (EC 2.4.2.60; RXNQT-4300)
   enzyme: thiazole synthase (eucaryotic), encoded by THHALV10013978M.G
4. 2-carboxylate-4-methyl-5-beta-(ethyl adenosine 5-diphosphate) thiazole + H2O => AMP + 4-methyl-5-(2-phosphooxyethyl)thiazole + CO2 + H+ (RXNQT-4301)
   enzyme: 4-methyl-5-(2-phosphonooxyethyl)thiazole synthase, encoded by THHALV10013978M.G
[thiamine diphosphate biosynthesis IV (eukaryotes)]
5. 4-methyl-5-(2-phosphooxyethyl)thiazole + 4-amino-2-methyl-5-(diphosphooxymethyl)pyrimidine + H+ => thiamine phosphate + diphosphate (EC 2.5.1.3; THI-P-SYN-RXN)
   enzyme: thiamine phosphate synthase, encoded by THHALV10007358M.G, THHALV10008709M.G
6. thiamine phosphate + H2O => thiamine + phosphate (EC 3.1.3.100; RXNQT-4191)
   no enzyme is linked to this step in the database
7. thiamine + ATP => H+ + thiamine diphosphate + AMP (EC 2.7.6.2; THIAMIN-PYROPHOSPHOKINASE-RXN)
   enzyme: thiamine pyrophosphokinase, encoded by THHALV10008492M.G, THHALV10013889M.G

Genes (6): THHALV10016370M.G, THHALV10007358M.G, THHALV10013978M.G, THHALV10008709M.G, THHALV10008492M.G, THHALV10013889M.G

Identifier: THISYNARA-PWY
Synonyms: vitamin B1 biosynthesis IV (eukaryotes); thiamine diphosphate biosynthesis (plants)
Pathway class: Thiamine Biosynthesis
Sub-pathways: thiazole biosynthesis III (eukaryotes); thiamine diphosphate biosynthesis IV (eukaryotes); 4-amino-2-methyl-5-diphosphomethylpyrimidine biosynthesis
Evidence in the reference record: computational

Summary (from the reference record of this pathway):
General Background Thiamine diphosphate, also known as vitamin B1, is known to play a fundamental role in energy metabolism. It is an essential cofactor for a variety of enzymes such as transketolase, pyruvate dehydrogenase, pyruvate decarboxylase, and α-ketoglutarate dehydrogenase [PMID 15326535]. Its discovery followed from the original early research on the anti-beriberi factor found in rice bran. Beriberi, a neurological disease, was particularly prevalent in Asia, where the refining of rice resulted in the removal of the thiamine-containing husk. Thiamine is synthesized de novo by microorganisms, plants and some lower eukaryotes (e.g. Plasmodium), but not by higher eukaryotes, which must obtain it through their diet. About This Pathway The thiamine biosynthesis pathway illustrated here has been most extensively studied in the yeast Saccharomyces cerevisiae and the plant Arabidopsis thaliana col. Thiamine phosphate is formed by the coupling of two moieties, the pyrimidine 4-amino-2-methyl-5-(diphosphomethyl)pyrimidine and the thiazole 4-methyl-5-(2-phosphooxyethyl)thiazole, which are produced by two different pathways. In eukaryotes thiamine phosphate is first dephosphorylated intothiamine, which is diphosphorylated to thiamine diphosphate, the activive form of thiamine. The occurrence of thiamine triphosphate in plants has also been demonstrated; however the physiological function of that compound remains to be shown [PMID 12943234]. While many of the enzymes involved in eukaryotic thiamine biosynthesis have been identified, most of the enzymes have not been extensively characterized at a biochemical level. Moreover, several steps in the pathway require further clarification. For example, the source of the sulfur in thiazole has not been identified, and the gene encoding the putative TMP phosphatase has not been discovered. The subcellular compartmentalization of thiamine biosynthesis is also a subject of on-going investigation. The Arabidopsis proteins TH1, ThiC, and TH1 all localize to the chloroplasts [PMID 18048325, 18332905, 17174261, 11575719], but THI1 can also localize to the mitochondria [PMID 11575719]. The downstream TPK1 and TPK2 enzymes are both cytosolic in Arabidopsis [PMID 17611796], suggesting that intermediates in the vitamin B1 biosynthesis pathway may need to be transported out of organelles for thiamine diphosphate synthesis to be completed. In addition, because TPP is used as a cofactor for enzymes present in different organelles, TPP transporters likely exist as well [PMID 17611796].
